Dimethylallyl diphosphate biosynthesis in Pseudonocardia alni

Class: Isoprenoid biosynthesis. Proteins placed by automatic annotation (unreviewed entries).

Sub-pathway: dimethylallyl diphosphate from (2E)-4-hydroxy-3-methylbutenyl diphosphate
Step 1 of 1: 4-hydroxy-3-methylbut-2-enyl diphosphate reductase (EC 1.17.7.4). Genes: ispH (HDA37_002232, A0A852VZE1)
  isopentenyl diphosphate + 2 oxidized [2Fe-2S]-[ferredoxin] + H2O = (2E)-4-hydroxy-3-methylbut-2-enyl diphosphate + 2 reduced [2Fe-2S]-[ferredoxin] + 2 H(+) [RHEA:24488]
  dimethylallyl diphosphate + 2 oxidized [2Fe-2S]-[ferredoxin] + H2O = (2E)-4-hydroxy-3-methylbut-2-enyl diphosphate + 2 reduced [2Fe-2S]-[ferredoxin] + 2 H(+) [RHEA:24825]

Sub-pathway: dimethylallyl diphosphate from isopentenyl diphosphate
Step 1 of 1: isopentenyl-diphosphate Delta-isomerase (EC 5.3.3.2). Genes: idi (HDA37_001742, A0A852VY49)
  isopentenyl diphosphate = dimethylallyl diphosphate [RHEA:23284]
